A KEGG organism pathway
Organism: Candidatus Pantoea soli (Prokaryotes > Bacteria > Enterobacteria > Pantoea)
Genes are placed on KEGG's reference pathway by orthology. The organism may not use every step.

Reaction sequence 1:
(1) 3-Phospho-D-glycerate => 3-Phosphonooxypyruvate. 3-Phospho-D-glycerate + NAD+ <=> 3-Phosphonooxypyruvate + NADH + H+ (R01513, EC 1.1.1.95). Catalysed by D-3-phosphoglycerate dehydrogenase / 2-oxoglutarate reductase: D8B20_14060, D8B20_17705.
(2) 3-Phosphonooxypyruvate => O-Phospho-L-serine. O-Phospho-L-serine + 2-Oxoglutarate <=> 3-Phosphonooxypyruvate + L-Glutamate (R04173, EC 2.6.1.52). Catalysed by phosphoserine aminotransferase: serC (D8B20_06235).
(3) O-Phospho-L-serine => L-Serine. O-Phospho-L-serine + H2O <=> L-Serine + Orthophosphate (R00582, EC 3.1.3.3). Catalysed by phosphoserine phosphatase: D8B20_02910.

Reaction sequence 2 (genes listed for only part of it):
(1) Formaldehyde => Glycerone. Reaction R01440. No gene is listed for this step.
(2) Glycerone => Glycerone phosphate. Reaction R01011. No gene is listed for this step.
(3) Glycerone phosphate <=> D-Fructose 1,6-bisphosphate. D-Fructose 1,6-bisphosphate <=> Glycerone phosphate + D-Glyceraldehyde 3-phosphate (R01068, EC 4.1.2.13). Catalysed by fructose-bisphosphate aldolase, class II: D8B20_08215, D8B20_10710, D8B20_14115.
(4) D-Fructose 1,6-bisphosphate => D-Fructose 6-phosphate. D-Fructose 1,6-bisphosphate + H2O <=> D-Fructose 6-phosphate + Orthophosphate (R00762, EC 3.1.3.11). Catalysed by fructose-1,6-bisphosphatase II: glpX (D8B20_16830); fructose-1,6-bisphosphatase I: D8B20_15185.

Further reactions:
- Glycine => L-Serine. 5,10-Methylenetetrahydrofolate + Glycine + H2O <=> Tetrahydrofolate + L-Serine (R00945, EC 2.1.2.1). Catalysed by glycine hydroxymethyltransferase: D8B20_12805.
- 2-Phospho-D-glycerate <=> Phosphoenolpyruvate. 2-Phospho-D-glycerate <=> Phosphoenolpyruvate + H2O (R00658, EC 4.2.1.11). Catalysed by enolase 1/2/3: D8B20_13615, D8B20_21145.
- Phosphoenolpyruvate => Oxaloacetate. Orthophosphate + Oxaloacetate <=> H2O + Phosphoenolpyruvate + CO2 (R00345, EC 4.1.1.31). Catalysed by phosphoenolpyruvate carboxylase: D8B20_16750.
- Oxaloacetate => (S)-Malate. (S)-Malate + NAD+ <=> Oxaloacetate + NADH + H+ (R00342, EC 1.1.1.37). Catalysed by malate dehydrogenase: D8B20_15425.
- Acetate <=> Acetyl phosphate. ATP + Acetate <=> ADP + Acetyl phosphate (R00315, EC 2.7.2.1). Catalysed by acetate kinase: D8B20_11740.
- Acetyl phosphate <=> Acetyl-CoA. Acetyl-CoA + Orthophosphate <=> CoA + Acetyl phosphate (R00230, EC 2.3.1.8). Catalysed by phosphate acetyltransferase: D8B20_11745.
- Acetate <=> Acetyl-CoA. ATP + Acetate + CoA <=> AMP + Diphosphate + Acetyl-CoA (R00235, EC 6.2.1.1). Catalysed by acetyl-CoA synthetase: acs (D8B20_01595).
- (2R)-O-Phospho-3-sulfolactate => (2R)-3-Sulfolactate. (2R)-O-Phospho-3-sulfolactate + H2O <=> (2R)-3-Sulfolactate + Orthophosphate (R05789, EC 3.1.3.71). Catalysed by 2-phosphosulfolactate phosphatase: D8B20_08555.
- (2R)-3-Sulfolactate => 3-Sulfopyruvate. (2R)-3-Sulfolactate + NAD+ <=> 3-Sulfopyruvate + NADH + H+ (R07136, EC 1.1.1.37). Catalysed by malate dehydrogenase: D8B20_15425.
- D-Fructose 6-phosphate => D-Fructose 1,6-bisphosphate. ATP + D-Fructose 6-phosphate <=> ADP + D-Fructose 1,6-bisphosphate (R00756, EC 2.7.1.11). Catalysed by 6-phosphofructokinase 1: D8B20_08200, pfkA (D8B20_16865).
- L-Serine => 5,10-Methylenetetrahydromethanopterin. L-Serine + 5,6,7,8-Tetrahydromethanopterin <=> 5,10-Methylenetetrahydromethanopterin + Glycine + H2O (R09099, EC 2.1.2.1). Catalysed by glycine hydroxymethyltransferase: D8B20_12805.
- 2-Phospho-D-glycerate <=> 3-Phospho-D-glycerate (R01518, EC 5.4.2.11). Catalysed by 2,3-bisphosphoglycerate-dependent phosphoglycerate mutase: D8B20_05480, D8B20_21140; 2,3-bisphosphoglycerate-dependent phosphoglycerate mutase: gpmB (D8B20_02995).
- Formate => CO2. Formate + NAD+ <=> H+ + CO2 + NADH (R00519, EC 1.17.1.9). Catalysed by formate dehydrogenase major subunit: fdnG (D8B20_00310), D8B20_17870; formate dehydrogenase iron-sulfur subunit: fdxH (D8B20_00305); formate dehydrogenase subunit gamma: D8B20_00300.
- Pyruvate => Phosphoenolpyruvate. ATP + Pyruvate + H2O <=> AMP + Phosphoenolpyruvate + Orthophosphate (R00199, EC 2.7.9.2). Catalysed by pyruvate, water dikinase: D8B20_07660.
- S-(Hydroxymethyl)glutathione => S-Formylglutathione. S-(Hydroxymethyl)glutathione + NAD+ <=> S-Formylglutathione + NADH + H+ (R06983, EC 1.1.1.284). Catalysed by S-(hydroxymethyl)glutathione dehydrogenase / alcohol dehydrogenase: D8B20_11345.
- S-Formylglutathione => Formate. S-Formylglutathione + H2O <=> Formate + Glutathione (R00527, EC 3.1.2.12). Catalysed by S-formylglutathione hydrolase: fghA (D8B20_11350).

The pathway described above: Methane metabolism - Candidatus Pantoea soli
KEGG pathway pdis00680
Class: Metabolism > Energy metabolism

Methane is metabolized principally by methanotrophs and methanogens in the global carbon cycle. Methanotrophs consume methane as the only source of carbon, while methanogens produce methane as a metabolic byproduct. Methylotrophs, which are microorganisms that can obtain energy for growth by oxidizing one-carbon compounds, such as methanol and methane, are situated between methanotrophs and methanogens. Methanogens can obtain energy for growth by converting a limited number of substrates to methane under anaerobic conditions. Three types of methanogenic pathways are known: CO2 to methane, methanol to methane, and acetate to methane. Methanogens use 2-mercaptoethanesulfonate (CoM; coenzyme M) as the terminal methyl carrier in methanogenesis and have four enzymes for CoM biosynthesis. Coenzyme B-Coenzyme M heterodisulfide reductase (Hdr), requiring for the final reaction steps of methanogenic pathway, is divided into two types: cytoplasmic HdrABC in most methanogens and membrane-bound HdrED in Methanosarcina species. In methanotrophs and methyltrophs methane is oxidized to form formaldehyde, which is at the diverging point for further oxidation to CO2 for energy source and assimilation for biosynthesis. There are three pathways that convert formaldehyde to C2 or C3 compounds: serine pathway, ribulose monophosphate pathway, and xylulose monophosphate pathway. The first two pathways are found in prokaryotes and the third is found in yeast. As a special case of methylotrophs, various amines can be used as carbon sources in trimethylamine metabolism.

Modules complete in this genome:
- Serine biosynthesis, glycerate-3P => serine (M00020)
